A KEGG organism pathway
Organism: Haemophilus ducreyi (Prokaryotes > Bacteria > other Gammaproteobacteria > Haemophilus)
The steps and any description are KEGG's general ones. This genome's genes are matched to them by orthology.

Reaction sequence 1
1. Ascorbate => L-Ascorbate 6-phosphate. Protein N(pi)-phospho-L-histidine + Ascorbate <=> Protein histidine + L-Ascorbate 6-phosphate (R07671, EC 2.7.1.194). Catalysed by ascorbate PTS system EIIA or EIIAB component: HD_1859; ascorbate PTS system EIIB component: sgaT (HD_1860).
2. L-Ascorbate 6-phosphate => 3-Dehydro-L-gulonate 6-phosphate. L-Ascorbate 6-phosphate + H2O <=> 3-Dehydro-L-gulonate 6-phosphate (R07677, EC 3.1.1.-). Catalysed by L-ascorbate 6-phosphate lactonase: HD_1861.
3. 3-Dehydro-L-gulonate 6-phosphate => L-Xylulose 5-phosphate. 3-Dehydro-L-gulonate 6-phosphate + H+ <=> L-Xylulose 5-phosphate + CO2 (R07125, EC 4.1.1.85). Catalysed by 3-dehydro-L-gulonate-6-phosphate decarboxylase: sgaH (HD_1857).
4. L-Xylulose 5-phosphate => L-Ribulose 5-phosphate. L-Ribulose 5-phosphate <=> L-Xylulose 5-phosphate (R03244, EC 5.1.3.22). Catalysed by L-ribulose-5-phosphate 3-epimerase: sgbU (HD_1864).
5. L-Ribulose 5-phosphate <=> D-Xylulose 5-phosphate (R05850, EC 5.1.3.4). Catalysed by L-ribulose-5-phosphate 4-epimerase: sgbE (HD_1866).

This pathway is Ascorbate and aldarate metabolism - Haemophilus ducreyi.
KEGG pathway hdu00053
Class: Metabolism > Carbohydrate metabolism

Modules complete in this genome
Ascorbate degradation, ascorbate => D-xylulose-5P (M00550)
